Spermidine biosynthesis in Actinokineospora auranticolor

Class: Amine and polyamine biosynthesis. Proteins placed by automatic annotation (unreviewed entries).

Sub-pathway: spermidine from putrescine
Step 1 of 1: spermidine synthase (EC 2.5.1.16). Genes: speE (CLV40_14025, A0A2S6GBN8)
  S-adenosyl 3-(methylsulfanyl)propylamine + putrescine = S-methyl-5'-thioadenosine + spermidine + H(+) [RHEA:12721]
